L-threonine biosynthesis in Flavihumibacter petaseus NBRC 106054

Class: Amino-acid biosynthesis. Proteins placed by automatic annotation (unreviewed entries).

Sub-pathway: L-threonine from L-aspartate
Step 1 of 5: aspartate kinase (EC 2.7.2.4). Genes: lysC (FPE01S_01_02410, A0A0E9MUH6), lysC (FPE01S_03_04980, A0A0E9N479)
  L-aspartate + ATP = 4-phospho-L-aspartate + ADP [RHEA:23776]
Step 1 of 5: aspartate kinase (EC 2.7.2.4); homoserine dehydrogenase (EC 1.1.1.3). Genes: thrA (FPE01S_01_01670, A0A0E9MVJ7)
  L-aspartate + ATP = 4-phospho-L-aspartate + ADP [RHEA:23776]
  L-homoserine + NAD(+) = L-aspartate 4-semialdehyde + NADH + H(+) [RHEA:15757]
  L-homoserine + NADP(+) = L-aspartate 4-semialdehyde + NADPH + H(+) [RHEA:15761]
Step 2 of 5: aspartate-semialdehyde dehydrogenase (EC 1.2.1.11). Genes: asd (FPE01S_01_10060, A0A0E9MWW7)
  L-aspartate 4-semialdehyde + phosphate + NADP(+) = 4-phospho-L-aspartate + NADPH + H(+) [RHEA:24284]
Step 3 of 5: homoserine dehydrogenase (EC 1.1.1.3). Genes: hom (FPE01S_04_00880, A0A0E9N661)
  L-homoserine + NADP(+) = L-aspartate 4-semialdehyde + NADPH + H(+) [RHEA:15761]
Step 4 of 5: homoserine kinase (EC 2.7.1.39). Genes: thrB (FPE01S_01_01680, A0A0E9MUQ5)
  L-homoserine + ATP = O-phospho-L-homoserine + ADP + H(+) [RHEA:13985]
